L-homocysteine biosynthesis in Rhodoferax ferrireducens T118

Class: Amino-acid biosynthesis. Proteins placed by automatic annotation (unreviewed entries).

Sub-pathway: L-homocysteine from S-adenosyl-L-homocysteine
Step 1 of 1: adenosylhomocysteinase (EC 3.13.2.1). Genes: ahcY (Rfer_0652, Q221A0)
  S-adenosyl-L-homocysteine + H2O = L-homocysteine + adenosine [RHEA:21708]
